L-valine biosynthesis in Acidianus sulfidivorans JP7

Class: Amino-acid biosynthesis. Proteins placed by automatic annotation (unreviewed entries).

Sub-pathway: L-valine from pyruvate
Step 1 of 4: acetolactate synthase (EC 2.2.1.6). Genes: DFR86_08590 (A0A2U9INF1)
  2 pyruvate + H(+) = (2S)-2-acetolactate + CO2 [RHEA:25249]
Step 2 of 4: ketol-acid reductoisomerase (NADP(+)) (EC 1.1.1.86); ketol-acid reductoisomerase [NAD(P)(+)] (EC 1.1.1.383); ketol-acid reductoisomerase (NAD(+)) (EC 1.1.1.382). Genes: ilvC (DFR86_08600, A0A2U9INM2)
  (2R)-2,3-dihydroxy-3-methylbutanoate + NADP(+) = (2S)-2-acetolactate + NADPH + H(+) [RHEA:22068]
  (2R,3R)-2,3-dihydroxy-3-methylpentanoate + NADP(+) = (S)-2-ethyl-2-hydroxy-3-oxobutanoate + NADPH + H(+) [RHEA:13493]
  (2R)-2,3-dihydroxy-3-methylbutanoate + NAD(+) = (2S)-2-acetolactate + NADH + H(+) [RHEA:30627]
Step 3 of 4: dihydroxy-acid dehydratase (EC 4.2.1.9). Genes: ilvD (DFR86_02345, A0A2U9IQC8)
  (2R)-2,3-dihydroxy-3-methylbutanoate = 3-methyl-2-oxobutanoate + H2O [RHEA:24809]
  (2R,3R)-2,3-dihydroxy-3-methylpentanoate = (S)-3-methyl-2-oxopentanoate + H2O [RHEA:27694]
